A KEGG organism pathway
Organism: Fusobacterium watanabei (Prokaryotes > Bacteria > Fusobacteriota > Fusobacterium)
Genes are placed on KEGG's reference pathway by orthology. The organism may not use every step.
Only part of this genome's gene assignments is listed here.

Reactions
- N-Succinyl-LL-2,6-diaminoheptanedioate => LL-2,6-Diaminoheptanedioate. N-Succinyl-LL-2,6-diaminoheptanedioate + H2O <=> Succinate + LL-2,6-Diaminoheptanedioate (R02734, EC 3.5.1.18). Catalysed by succinyl-diaminopimelate desuccinylase: pepV (CCUG74246_05835).
- meso-2,6-Diaminoheptanedioate => UDP-N-acetylmuramoyl-L-alanyl-gamma-D-glutamyl-meso-2,6-diaminopimelate. ATP + UDP-N-acetylmuramoyl-L-alanyl-D-glutamate + meso-2,6-Diaminoheptanedioate <=> ADP + Orthophosphate + UDP-N-acetylmuramoyl-L-alanyl-gamma-D-glutamyl-meso-2,6-diaminopimelate (R02788, EC 6.3.2.13). Catalysed by UDP-N-acetylmuramoyl-L-alanyl-D-glutamate--2,6-diaminopimelate ligase: murE (CCUG74246_04880).
- UDP-N-acetylmuramoyl-L-alanyl-gamma-D-glutamyl-meso-2,6-diaminopimelate => UDP-N-acetylmuramoyl-L-alanyl-D-glutamyl-6-carboxy-L-lysyl-D-alanyl-D-alanine. ATP + UDP-N-acetylmuramoyl-L-alanyl-gamma-D-glutamyl-meso-2,6-diaminopimelate + D-Alanyl-D-alanine <=> ADP + Orthophosphate + UDP-N-acetylmuramoyl-L-alanyl-D-glutamyl-6-carboxy-L-lysyl-D-alanyl-D-alanine (R04617, EC 6.3.2.10). Catalysed by UDP-N-acetylmuramoyl-tripeptide--D-alanyl-D-alanine ligase: gmhB (CCUG74246_03900).

The pathway described above: Lysine biosynthesis - Fusobacterium watanabei
KEGG pathway fwt00300
Class: Metabolism > Amino acid metabolism
